Glycolysis / Gluconeogenesis - Candidatus Electrothrix communis
KEGG pathway ecom00010
Organism: Candidatus Electrothrix communis (Prokaryotes > Bacteria > Thermodesulfobacteriota > Electrothrix)
Projected from a reference pathway through KEGG orthologs, so not all of it need apply to this organism.
Class: Metabolism > Carbohydrate metabolism

[Gluconeogenesis, oxaloacetate => fructose-6P (module M00003, partly present)]
1) Oxaloacetate => Phosphoenolpyruvate. GTP + Oxaloacetate <=> GDP + Phosphoenolpyruvate + CO2 (R00431, EC 4.1.1.32). Catalysed by phosphoenolpyruvate carboxykinase (GTP): QTN59_16660. Alternatively: ITP + Oxaloacetate <=> IDP + Phosphoenolpyruvate + CO2 (R00726, EC 4.1.1.32). Catalysed by phosphoenolpyruvate carboxykinase (GTP): QTN59_16660.
2) Phosphoenolpyruvate <=> 2-Phospho-D-glycerate. Reaction R00658. No gene is listed for this step.
3) 2-Phospho-D-glycerate <=> 3-Phospho-D-glycerate (R01518, EC 5.4.2.12). Catalysed by 2,3-bisphosphoglycerate-independent phosphoglycerate mutase: gpmI (QTN59_19505); 2,3-bisphosphoglycerate-independent phosphoglycerate mutase: QTN59_19680.
4) 3-Phospho-D-glycerate <=> 3-Phospho-D-glyceroyl phosphate. ATP + 3-Phospho-D-glycerate <=> ADP + 3-Phospho-D-glyceroyl phosphate (R01512, EC 2.7.2.3). Catalysed by phosphoglycerate kinase: QTN59_19125.
5) 3-Phospho-D-glyceroyl phosphate <=> D-Glyceraldehyde 3-phosphate. D-Glyceraldehyde 3-phosphate + Orthophosphate + NAD+ <=> 3-Phospho-D-glyceroyl phosphate + NADH + H+ (R01061, EC 1.2.1.12). Catalysed by glyceraldehyde 3-phosphate dehydrogenase (phosphorylating): gap (QTN59_14690), QTN59_19130.
6) D-Glyceraldehyde 3-phosphate <=> Glycerone phosphate (R01015, EC 5.3.1.1). Catalysed by triosephosphate isomerase (TIM): tpiA (QTN59_19120).
7) Glycerone phosphate + D-Glyceraldehyde 3-phosphate <=> D-Fructose 1,6-bisphosphate. D-Fructose 1,6-bisphosphate <=> Glycerone phosphate + D-Glyceraldehyde 3-phosphate (R01068, EC 4.1.2.13). Catalysed by fructose-bisphosphate aldolase, class II: QTN59_06705.
8) D-Fructose 1,6-bisphosphate => D-Fructose 6-phosphate. D-Fructose 1,6-bisphosphate + H2O <=> D-Fructose 6-phosphate + Orthophosphate (R00762, EC 3.1.3.11). Catalysed by fructose-1,6-bisphosphatase I: fbp (QTN59_09685).

[Glycolysis (Embden-Meyerhof pathway), glucose => pyruvate (module M00001, partly present)]
1) alpha-D-Glucose => alpha-D-Glucose 6-phosphate. ATP + alpha-D-Glucose <=> ADP + alpha-D-Glucose 6-phosphate (R01786, EC 2.7.1.2). Catalysed by glucokinase: QTN59_04445.
2) alpha-D-Glucose 6-phosphate <=> D-Fructose 6-phosphate (R13199, EC 5.3.1.9). Catalysed by glucose-6-phosphate isomerase: QTN59_16525.
3) D-Fructose 6-phosphate => D-Fructose 1,6-bisphosphate. ATP + D-Fructose 6-phosphate <=> ADP + D-Fructose 1,6-bisphosphate (R00756, EC 2.7.1.11). Catalysed by ATP-dependent phosphofructokinase / diphosphate-dependent phosphofructokinase: QTN59_20650.
4) D-Fructose 1,6-bisphosphate <=> Glycerone phosphate + D-Glyceraldehyde 3-phosphate. Reaction R01068 (QTN59_06705), as in step 7 of module M00003.
5) Glycerone phosphate <=> D-Glyceraldehyde 3-phosphate. Reaction R01015 (tpiA), as in step 6 of module M00003.
6) D-Glyceraldehyde 3-phosphate <=> 3-Phospho-D-glyceroyl phosphate. Reaction R01061 (gap, QTN59_19130), as in step 5 of module M00003.
7) 3-Phospho-D-glyceroyl phosphate <=> 3-Phospho-D-glycerate. Reaction R01512 (QTN59_19125), as in step 4 of module M00003.
8) 3-Phospho-D-glycerate <=> 2-Phospho-D-glycerate. Reaction R01518 (gpmI, QTN59_19680), as in step 3 of module M00003.
9) 2-Phospho-D-glycerate <=> Phosphoenolpyruvate. Reaction R00658. No gene is listed for this step.
10) Phosphoenolpyruvate => Pyruvate. Reaction R00200. No gene is listed for this step.

[Further reactions]
  Pyruvate <=> Acetyl-CoA. 2 Reduced ferredoxin + Acetyl-CoA + CO2 + 2 H+ <=> 2 Oxidized ferredoxin + Pyruvate + CoA (R01196, EC 1.2.7.1, 1.2.7.11). Catalysed by 2-oxoglutarate/2-oxoacid ferredoxin oxidoreductase subunit alpha: QTN59_03475; 2-oxoglutarate/2-oxoacid ferredoxin oxidoreductase subunit beta: QTN59_03480; pyruvate-ferredoxin/flavodoxin oxidoreductase: nifJ (QTN59_02770).
  beta-D-Glucose => beta-D-Glucose 6-phosphate. ATP + beta-D-Glucose <=> ADP + beta-D-Glucose 6-phosphate (R01600, EC 2.7.1.2). Catalysed by glucokinase: QTN59_04445.
  alpha-D-Glucose 6-phosphate <=> beta-D-Glucose 6-phosphate (R02739, EC 5.3.1.9). Catalysed by glucose-6-phosphate isomerase: QTN59_16525.
  alpha-D-Glucose 6-phosphate <=> beta-D-Fructose 6-phosphate (R02740, EC 5.3.1.9). Catalysed by glucose-6-phosphate isomerase: QTN59_16525.
  D-Fructose 6-phosphate <=> D-Fructose 1,6-bisphosphate. Diphosphate + D-Fructose 6-phosphate <=> Orthophosphate + D-Fructose 1,6-bisphosphate (R00764, EC 2.7.1.90). Catalysed by ATP-dependent phosphofructokinase / diphosphate-dependent phosphofructokinase: QTN59_20650.
  Pyruvate <=> Phosphoenolpyruvate. ATP + Pyruvate + H2O <=> AMP + Phosphoenolpyruvate + Orthophosphate (R00199, EC 2.7.9.2). Catalysed by pyruvate, water dikinase: ppsA (QTN59_08270).
  Acetate => Acetyl-CoA. ATP + Acetate + CoA <=> AMP + Diphosphate + Acetyl-CoA (R00235, EC 6.2.1.1). Catalysed by acetyl-CoA synthetase: acs (QTN59_10370).
  Ethanol <=> Acetaldehyde. Ethanol + NADP+ <=> Acetaldehyde + NADPH + H+ (R00746, EC 1.1.1.2). Catalysed by alcohol dehydrogenase (NADP+): QTN59_10180.
  D-Glucose 1-phosphate <=> alpha-D-Glucose 6-phosphate (R00959, EC 5.4.2.2). Catalysed by phosphoglucomutase: pgm (QTN59_18215); phosphomannomutase / phosphoglucomutase: QTN59_01330.

[Modules complete in this genome]
  Pyruvate oxidation, pyruvate => acetyl-CoA (M00307)
